A KEGG organism pathway
Organism: Promicromonospora sp. Populi (Prokaryotes > Bacteria > Actinomycetota > Promicromonospora)
Derived from the reference map by orthology, which does not show that the pathway is active here.
Only part of this genome's gene assignments is listed here.

Genes:
  ruvC (AB1046_06505): crossover junction endodeoxyribonuclease RuvC [K01159; EC 3.1.21.10]
  dnaB (AB1046_17015): replicative DNA helicase [K02314; EC 5.6.2.3]
  dnaG (AB1046_09845): DNA primase [K02316; EC 2.7.7.101]
  polA (AB1046_06095): DNA polymerase I [K02335; EC 2.7.7.7]
  dnaE (AB1046_01635): DNA polymerase III subunit alpha [K02337; EC 2.7.7.7]
  dnaN (AB1046_16410): DNA polymerase III subunit beta [K02338; EC 2.7.7.7]
  holA (AB1046_10330): DNA polymerase III subunit delta [K02340; EC 2.7.7.7]
  AB1046_04405: hypothetical protein [K02342; EC 2.7.7.7]
  ruvA (AB1046_06500): Holliday junction branch migration protein RuvA [K03550]
  ruvB (AB1046_06495): holliday junction DNA helicase RuvB [K03551; EC 5.6.2.4]
  recA (AB1046_01215): recombination protein RecA [K03553]
  recO (AB1046_10015): DNA repair protein RecO (recombination protein O) [K03584]
  recF (AB1046_16420): DNA replication and repair protein RecF [K03629]
  recN (AB1046_02100): DNA repair protein RecN (Recombination protein N) [K03631]

Name of this pathway: Homologous recombination - Promicromonospora sp. Populi
KEGG pathway prou03440
Class: Genetic Information Processing > Replication and repair

Homologous recombination (HR) is essential for the accurate repair of DNA double-strand breaks (DSBs), potentially lethal lesions. HR takes place in the late S-G2 phase of the cell cycle and involves the generation of a single-stranded region of DNA, followed by strand invasion, formation of a Holliday junction, DNA synthesis using the intact strand as a template, branch migration and resolution. It is investigated that RecA/Rad51 family proteins play a central role. The breast cancer susceptibility protein Brca2 and the RecQ helicase BLM (Bloom syndrome mutated) are tumor suppressors that maintain genome integrity, at least in part, through HR.
